alpha-Linolenic acid metabolism - Burkholderia ambifaria AMMD
KEGG pathway bam00592
Organism: Burkholderia ambifaria AMMD (Prokaryotes > Bacteria > Betaproteobacteria > Burkholderia)
The steps and any description are KEGG's general ones. This genome's genes are matched to them by orthology.
Class: Metabolism > Lipid metabolism

[Reactions]
* OPC8-CoA => trans-2-Enoyl-OPC8-CoA. OPC8-CoA + FAD <=> trans-2-Enoyl-OPC8-CoA + FADH2 (R07888, EC 1.3.3.6). Catalysed by acyl-CoA oxidase: Bamb_6234.
* 3-Oxo-OPC8-CoA => OPC6-CoA. OPC6-CoA + Acetyl-CoA <=> CoA + 3-Oxo-OPC8-CoA (R07891, EC 2.3.1.16). Catalysed by acetyl-CoA acyltransferase: Bamb_1892, Bamb_2771.
* OPC6-CoA => trans-2-Enoyl-OPC6-CoA. OPC6-CoA + FAD <=> trans-2-Enoyl-OPC6-CoA + FADH2 (R07892, EC 1.3.3.6). Catalysed by acyl-CoA oxidase: Bamb_6234.
* 3-Oxo-OPC6-CoA => OPC4-CoA. OPC4-CoA + Acetyl-CoA <=> CoA + 3-Oxo-OPC6-CoA (R07895, EC 2.3.1.16). Catalysed by acetyl-CoA acyltransferase: Bamb_1892, Bamb_2771.
* OPC4-CoA => trans-2-Enoyl-OPC4-CoA. OPC4-CoA + FAD <=> trans-2-Enoyl-OPC4-CoA + FADH2 (R07896, EC 1.3.3.6). Catalysed by acyl-CoA oxidase: Bamb_6234.
* 3-Oxo-OPC4-CoA => (+)-7-Isojasmonic acid CoA. (+)-7-Isojasmonic acid CoA + Acetyl-CoA <=> CoA + 3-Oxo-OPC4-CoA (R07899, EC 2.3.1.16). Catalysed by acetyl-CoA acyltransferase: Bamb_1892, Bamb_2771.
